KBase model GCF_000319385.1: Arginine and proline metabolism
Organism: Candidatus Endolissoclinum faulkneri L2
16 reactions and 12 genes.
The model file names no subsystems; reactions are grouped by the subsystem or pathway that their identifiers have in BiGG, VMH, KEGG or MetaCyc, so a group may be only a fragment of its pathway.

1. N2-Acetyl-L-ornithine:2-oxoglutarate aminotransferase (rxn01637_c0), EC 2.6.1.11
   2-Oxoglutarate + N-Acetylornithine <-> L-Glutamate + 2-Acetamido-5-oxopentanoate  (cytosol)
   Genes: A1OE_RS01540
   KEGG R02283

2. ATP:L-glutamate 5-phosphotransferase (rxn00179_c0), EC 2.7.2.11
   ATP + L-Glutamate <-> ADP + L-Glutamyl 5-phosphate  (cytosol)
   Genes: A1OE_RS02885
   KEGG R00239

3. L-glutamate-5-semialdehyde:NADP+ 5-oxidoreductase (phosphorylating) (rxn02373_c0), EC 1.2.1.41
   NADPH + H+ + L-Glutamyl 5-phosphate -> NADP + Phosphate + L-Glutamate5-semialdehyde  (cytosol)
   Genes: A1OE_RS02880
   KEGG R03313

4. L-glutamate 5-semialdehyde dehydratase (spontaneous) (rxn02374_c0)
   L-Glutamate5-semialdehyde -> H2O + H+ + 1-Pyrroline-5-carboxylate  (cytosol)
   KEGG R03314

5. L-Proline:NADP+ 5-oxidoreductase (rxn00931_c0), EC 1.5.1.2
   NADP + L-Proline <-> NADPH + 2 H+ + 1-Pyrroline-5-carboxylate  (cytosol)
   Genes: A1OE_RS00130
   KEGG R01251

6. L-Proline:NAD+ 5-oxidoreductase (rxn00929_c0), EC 1.5.1.2
   NAD + L-Proline <-> NADH + 2 H+ + 1-Pyrroline-5-carboxylate  (cytosol)
   Genes: A1OE_RS00130
   KEGG R01248

7. Acetyl-CoA:L-glutamate N-acetyltransferase (rxn00192_c0), EC 2.3.1.1
   Acetyl-CoA + L-Glutamate -> CoA + H+ + N-Acetyl-L-glutamate  (cytosol)
   Genes: A1OE_RS03705
   KEGG R00259

8. N2-Acetyl-L-ornithine:L-glutamate N-acetyltransferase (rxn01636_c0), EC 2.3.1.35
   L-Glutamate + N-Acetylornithine <-> Ornithine + N-Acetyl-L-glutamate  (cytosol)
   Genes: A1OE_RS03705
   KEGG R02282

9. L-ornithine carboxy-lyase (putrescine-forming) (rxn00470_c0), EC 4.1.1.17
   Ornithine + H+ -> CO2 + Putrescine  (cytosol)
   Genes: A1OE_RS03345
   KEGG R00670

10. Carbamoyl-phosphate:L-ornithine carbamoyltransferase (rxn01019_c0), EC 2.1.3.3
   Ornithine + Carbamoylphosphate -> Phosphate + H+ + Citrulline  (cytosol)
   Genes: A1OE_RS01545
   KEGG R01398

11. ATP:N-acetyl-L-glutamate 5-phosphotransferase (rxn01917_c0), EC 2.7.2.8
   ATP + N-Acetyl-L-glutamate <-> ADP + n-acetylglutamyl-phosphate  (cytosol)
   Genes: A1OE_RS01105 and A1OE_RS02995
   KEGG R02649

12. N-acetyl-L-glutamate-5-semialdehyde:NADP+ 5-oxidoreductase (phosphrylating) (rxn02465_c0), EC 1.2.1.38
   NADPH + H+ + n-acetylglutamyl-phosphate -> NADP + Phosphate + 2-Acetamido-5-oxopentanoate  (cytosol)
   Genes: A1OE_RS02095
   KEGG R03443

13. L-arginine carboxy-lyase (agmatine-forming) (rxn00405_c0), EC 4.1.1.19
   L-Arginine + H+ -> CO2 + Agmatine  (cytosol)
   Genes: A1OE_RS03345
   KEGG R00566

14. Agmatine iminohydrolase (rxn01029_c0), EC 3.5.3.12
   H2O + Agmatine -> NH3 + N-Carbamoylputrescine  (cytosol)
   Genes: A1OE_RS03690
   KEGG R01416

15. 4-Aminobutyraldehyde:NAD+ oxidoreductase (rxn01459_c0), EC 1.2.1.3
   H2O + NADP + 4-Aminobutanal -> NADPH + 2 H+ + GABA  (cytosol)
   Genes: A1OE_RS03165
   KEGG R01986

16. 4-aminobutanal:NAD+ 1-oxidoreductase (rxn01851_c0), EC 1.2.1.-, 1.2.1.19, 1.2.1.3
   H2O + NAD + 4-Aminobutanal -> NADH + 2 H+ + GABA  (cytosol)
   Genes: A1OE_RS03165
   KEGG R02549